L-phenylalanine biosynthesis in Salinimonas marina

Class: Amino-acid biosynthesis. Proteins placed by automatic annotation (unreviewed entries).

Sub-pathway: phenylpyruvate from prephenate
Step 1 of 1: prephenate dehydratase (EC 4.2.1.51); chorismate mutase (EC 5.4.99.5). Genes: pheA (IT774_11385, A0A7S9HCE6)
  prephenate + H(+) = 3-phenylpyruvate + CO2 + H2O [RHEA:21648]
  chorismate = prephenate [RHEA:13897]
